Ribosome - Glaesserella sp. 15-184
KEGG pathway gle03010
Organism: Glaesserella sp. 15-184 (Prokaryotes > Bacteria > other Gammaproteobacteria > Glaesserella)
The steps and any description are KEGG's general ones. This genome's genes are matched to them by orthology.
Only part of this genome's gene assignments is listed here.
Class: Genetic Information Processing > Translation

## Genes
  rplK (CJD39_08480): large subunit ribosomal protein L11 [K02867]
  CJD39_09495: 50S ribosomal protein L14 [K02874]
  CJD39_09540: 50S ribosomal protein L15 [K02876]
  rplQ (CJD39_09575): large subunit ribosomal protein L17 [K02879]
  rplS (CJD39_09605): large subunit ribosomal protein L19 [K02884]
  rplU (CJD39_10250): large subunit ribosomal protein L21 [K02888]
  rplV (CJD39_09470): large subunit ribosomal protein L22 [K02890]
  CJD39_02025: 50S ribosomal protein L25 [K02897]
  rpmA (CJD39_10255): large subunit ribosomal protein L27 [K02899]
  CJD39_10360: 50S ribosomal protein L28 [K02902]
  rpmE (CJD39_01620): 50S ribosomal protein L31 [K02909]
  rpmG (CJD39_10365): large subunit ribosomal protein L33 [K02913]
  CJD39_01080: 50S ribosomal protein L35 [K02916]
  CJD39_08315: 50S ribosomal protein L36 [K02919]
  CJD39_09550: 50S ribosomal protein L36 [K02919]
  CJD39_09505: 50S ribosomal protein L5 [K02931]
  CJD39_10425: 30S ribosomal protein S12 [K02950]
  CJD39_00290: 30S ribosomal protein S15 [K02956]
  rpsQ (CJD39_09490): small subunit ribosomal protein S17 [K02961]
  rpsR (CJD39_06315): small subunit ribosomal protein S18 [K02963]
  rpsB (CJD39_04220): small subunit ribosomal protein S2 [K02967]
  rpsE (CJD39_09530): small subunit ribosomal protein S5 [K02988]
  CJD39_10420: 30S ribosomal protein S7 [K02992]
  CJD39_03310: 30S ribosomal protein S9 [K02996]
